FMN biosynthesis in Abyssicoccus albus

Class: Cofactor biosynthesis. Proteins placed by automatic annotation (unreviewed entries).

Sub-pathway: FMN from riboflavin (ATP route)
Step 1 of 1: riboflavin kinase (EC 2.7.1.26); FAD synthase (EC 2.7.7.2). Genes: EDD62_0514 (A0A3N5C6C5)
  riboflavin + ATP = FMN + ADP + H(+) [RHEA:14357]
  FMN + ATP + H(+) = FAD + diphosphate [RHEA:17237]
